Organism: Salinarimonas soli. Proteins placed by automatic annotation (unreviewed entries).

Sub-pathway: CoA from (R)-pantothenate
Step 1 of 5: pantothenate kinase (EC 2.7.1.33). Genes: coaA (F0L46_07620, A0A5B2VGV5)
  (R)-pantothenate + ATP = (R)-4'-phosphopantothenate + ADP + H(+) [RHEA:16373]
Step 3 of 5: phosphopantothenoylcysteine decarboxylase (EC 4.1.1.36); phosphopantothenate--cysteine ligase (CTP) (EC 6.3.2.5). Genes: coaBC (F0L46_16965, A0A5B2VBC4)
  N-[(R)-4-phosphopantothenoyl]-L-cysteine + H(+) = (R)-4'-phosphopantetheine + CO2 [RHEA:16793]
  (R)-4'-phosphopantothenate + L-cysteine + CTP = N-[(R)-4-phosphopantothenoyl]-L-cysteine + CMP + diphosphate + H(+) [RHEA:19397]
Step 4 of 5: pantetheine-phosphate adenylyltransferase (EC 2.7.7.3). Genes: coaD (F0L46_20460, A0A5B2V8Q8)
  (R)-4'-phosphopantetheine + ATP + H(+) = 3'-dephospho-CoA + diphosphate [RHEA:19801]
Step 5 of 5: dephospho-CoA kinase (EC 2.7.1.24). Genes: coaE (F0L46_07645, A0A5B2VHN1)
  3'-dephospho-CoA + ATP = ADP + CoA + H(+) [RHEA:18245]

Pathway: coenzyme A biosynthesis (cofactor biosynthesis) in Salinarimonas soli.
